# LIPC
Organism: Canis lupus familiaris

Receptors in cell-cell communication lists:
- LRP1: listed by ConnectomeDB2025; inferred from the human pair; PMID 7721852